Fatty acid beta-oxidation in Wenyingzhuangia marina

Class: Lipid metabolism. Proteins placed by automatic annotation (unreviewed entries).

Member: 3-hydroxyacyl-CoA dehydrogenase (EC 1.1.1.35). Genes: SAMN05444281_0941 (A0A1M5TZT5)
  a (3S)-3-hydroxyacyl-CoA + NAD(+) = a 3-oxoacyl-CoA + NADH + H(+) [RHEA:22432]
